# Chromatin organisation > post-translational histone modification > histone lysine methylation > class-I histone methyltransferase activities > PRC2 histone methylation complex > VRN/FIS/EMF core subcomplexes

Organism: Miscanthus sinensis
Source: MapMan bin assignment (PLAZA 5.0)

Chromatin organisation > post-translational histone modification > histone lysine methylation > class-I histone methyltransferase activities > PRC2 histone methylation complex > VRN/FIS/EMF core subcomplexes > component MSI1 (2):
Misin01G140500, Misin02G133700

Chromatin organisation > post-translational histone modification > histone lysine methylation > class-I histone methyltransferase activities > PRC2 histone methylation complex > VRN/FIS/EMF core subcomplexes > component FIE (4):
Misin07G178700, Misin07G178900, MisinT048800, MisinT048700

Chromatin organisation > post-translational histone modification > histone lysine methylation > class-I histone methyltransferase activities > PRC2 histone methylation complex > VRN/FIS/EMF core subcomplexes > component EMF2/VRN2/FIS2 (5):
- Misin01G088500
- Misin02G068600
- Misin03G136300
- Misin04G152700
- Misin12G011300

Chromatin organisation > post-translational histone modification > histone lysine methylation > class-I histone methyltransferase activities > PRC2 histone methylation complex > VRN/FIS/EMF core subcomplexes > catalytic component CLF/SWN/MEA (4):
- Misin02G368300
- Misin01G379900
- Misin18G056000
- Misin19G056100

Identifier: 12.3.3.2.1.1
Parent bin: Chromatin organisation > post-translational histone modification > histone lysine methylation > class-I histone methyltransferase activities > PRC2 histone methylation complex
Child terms with annotated genes: Chromatin organisation > post-translational histone modification > histone lysine methylation > class-I histone methyltransferase activities > PRC2 histone methylation complex > VRN/FIS/EMF core subcomplexes > component MSI1 (2); Chromatin organisation > post-translational histone modification > histone lysine methylation > class-I histone methyltransferase activities > PRC2 histone methylation complex > VRN/FIS/EMF core subcomplexes > component FIE (4); Chromatin organisation > post-translational histone modification > histone lysine methylation > class-I histone methyltransferase activities > PRC2 histone methylation complex > VRN/FIS/EMF core subcomplexes > component EMF2/VRN2/FIS2 (5); Chromatin organisation > post-translational histone modification > histone lysine methylation > class-I histone methyltransferase activities > PRC2 histone methylation complex > VRN/FIS/EMF core subcomplexes > catalytic component CLF/SWN/MEA (4)
